Organism: Naja naja. Proteins placed by automatic annotation (unreviewed entries).

Member: tRNA (guanine(46)-N(7))-methyltransferase (EC 2.1.1.33). Genes: METTL1 (A0A8C6X8E7)
  guanosine(46) in tRNA + S-adenosyl-L-methionine = N(7)-methylguanosine(46) in tRNA + S-adenosyl-L-homocysteine [RHEA:42708]
Other members. Genes: WDR4 (A0A8C6XTZ5)

Pathway: N(7)-methylguanine-tRNA biosynthesis (trna modification) in Naja naja.
